L-lysine biosynthesis via DAP pathway in Halonotius roseus

Class: Amino-acid biosynthesis. Proteins placed by automatic annotation (unreviewed entries).

Sub-pathway: (S)-tetrahydrodipicolinate from L-aspartate
Step 1 of 4: aspartate kinase (EC 2.7.2.4). Genes: EWF95_08135 (A0A544QNF9)
  L-aspartate + ATP = 4-phospho-L-aspartate + ADP [RHEA:23776]
Step 3 of 4: 4-hydroxy-tetrahydrodipicolinate synthase (EC 4.3.3.7). Genes: dapA (EWF95_03775, A0A544QRJ7)
  L-aspartate 4-semialdehyde + pyruvate = (2S,4S)-4-hydroxy-2,3,4,5-tetrahydrodipicolinate + H2O + H(+) [RHEA:34171]
Step 4 of 4: 4-hydroxy-tetrahydrodipicolinate reductase (EC 1.17.1.8). Genes: dapB (EWF95_03770, A0A544QRL9)
  (S)-2,3,4,5-tetrahydrodipicolinate + NADP(+) + H2O = (2S,4S)-4-hydroxy-2,3,4,5-tetrahydrodipicolinate + NADPH + H(+) [RHEA:35331]
  (S)-2,3,4,5-tetrahydrodipicolinate + NAD(+) + H2O = (2S,4S)-4-hydroxy-2,3,4,5-tetrahydrodipicolinate + NADH + H(+) [RHEA:35323]

Sub-pathway: L-lysine from DL-2,6-diaminopimelate
Step 1 of 1: diaminopimelate decarboxylase (EC 4.1.1.20). Genes: lysA (EWF95_03730, A0A544QRI4)
  meso-2,6-diaminopimelate + H(+) = L-lysine + CO2 [RHEA:15101]
